A KEGG organism pathway
Organism: Conexibacter woesei (Prokaryotes > Bacteria > Actinomycetota > Conexibacter)
Derived from the reference map by orthology, which does not show that the pathway is active here.

## Reactions
Daidzin => Daidzein. Daidzin + H2O <=> Daidzein + beta-D-Glucose (R13051, EC 3.2.1.21). Catalysed by beta-glucosidase: Cwoe_5411; beta-glucosidase: Cwoe_4282.
Genistin => Genistein. Genistin + H2O <=> Genistein + beta-D-Glucose (R13052, EC 3.2.1.21). Catalysed by beta-glucosidase: Cwoe_5411; beta-glucosidase: Cwoe_4282.
Rutin => Isoquercitrin. Rutin + H2O <=> Isoquercitrin + beta-L-Rhamnose (R13063, EC 3.2.1.40). Catalysed by alpha-L-rhamnosidase: Cwoe_0243, Cwoe_4418.
Isoquercitrin => Quercetin. Isoquercitrin + H2O <=> Quercetin + beta-D-Glucose (R13065, EC 3.2.1.21). Catalysed by beta-glucosidase: Cwoe_5411; beta-glucosidase: Cwoe_4282.
Naringin => Naringenin 7-O-beta-D-glucoside. Naringin + H2O <=> Naringenin 7-O-beta-D-glucoside + beta-L-Rhamnose (R13064, EC 3.2.1.40). Catalysed by alpha-L-rhamnosidase: Cwoe_0243, Cwoe_4418.
Naringenin 7-O-beta-D-glucoside => Naringenin. Naringenin 7-O-beta-D-glucoside + H2O <=> Naringenin + beta-D-Glucose (R13081, EC 3.2.1.21). Catalysed by beta-glucosidase: Cwoe_5411; beta-glucosidase: Cwoe_4282.

Name of this pathway: Degradation of flavonoids - Conexibacter woesei
KEGG pathway cwo00946
Class: Metabolism > Biosynthesis of other secondary metabolites

Flavonoids are polyphenolic compounds with the C6-C3-C6 skeleton structure. Natural flavonoids, including their O-glycoside and C-glycoside forms, are synthesized as plant secondary metabolites and thus ubiquitously found in foods of plant origin. Because of the potential health benefits of dietary flavonoids, there has been much interest in characterizing the involvement of gut microbiome and identifying key metabolites and their interactions. For example, equol metabolized from soy products is known to have estrogenic activity.
